Organism: Daucus carota
Source: MapMan bin assignment (PLAZA 5.0)

Component (1):
DCAR_006631

Component (3):
DCAR_005793 DCAR_002834 DCAR_029170

Component (1):
DCAR_009533

Component (1):
DCAR_014711

Component (1):
DCAR_012974

Component (4):
DCAR_002462 DCAR_007757 DCAR_008531 DCAR_013402

MapMan bin: RNA processing > pre-mRNA splicing > U1/U2/U4/U5-associated Sm accessory ribonucleoprotein complex
Identifier: 16.2.2
Parent bin: RNA processing > pre-mRNA splicing
Child terms with annotated genes: RNA processing > pre-mRNA splicing > U1/U2/U4/U5-associated Sm accessory ribonucleoprotein complex > component Sm-B (1); RNA processing > pre-mRNA splicing > U1/U2/U4/U5-associated Sm accessory ribonucleoprotein complex > component Sm-D2 (3); RNA processing > pre-mRNA splicing > U1/U2/U4/U5-associated Sm accessory ribonucleoprotein complex > component Sm-D3 (1); RNA processing > pre-mRNA splicing > U1/U2/U4/U5-associated Sm accessory ribonucleoprotein complex > component Sm-E (1); RNA processing > pre-mRNA splicing > U1/U2/U4/U5-associated Sm accessory ribonucleoprotein complex > component Sm-F (1); RNA processing > pre-mRNA splicing > U1/U2/U4/U5-associated Sm accessory ribonucleoprotein complex > component Sm-G (4)
